# Autophagy - other - Malassezia globosa
KEGG pathway mgl04136
Organism: Malassezia globosa (Eukaryotes > Fungi > Basidiomycetes > Malasseziomycetes)
Projected from a reference pathway through KEGG orthologs, so not all of it need apply to this organism.
Class: Cellular Processes > Transport and catabolism

Autophagy is a degradative pathway for the removal of cytoplasmic materials in eukaryotic cells, and is characterized by the formation of a double-membrane structure called the autophagosome, either in a housekeeping capacity or during stress and senescence. The process of autophagy could be divided into several stages: induction, vesicle nucleation, elongation and closure, and fusion and digestion. Most essential autophagic machineries are conserved throughout eukaryotes (see map04140 for animals and map04138 for fungi). This map is for other eukaryotes including plants and protists, where autophagy related genes (ATGs) play similar roles in the life cycle. However, autophagy has been relatively less studied in lower eukaryotes.

Interactions and regulation (reference wiring, genes placed by orthology):
- Key: -> activation, -| inhibition, => induced expression, =| repressed expression, --- binding, -+- dissociation, ..> indirect effect, -/- lost interaction, ... state change.
- MGL_3387 [RAPTOR] --- MGL_2920 [MTOR]
- MGL_2920 [MTOR] --- MGL_2812 [MLST8]
- the complex of MGL_3387 [RAPTOR] + MGL_2920 [MTOR] + MGL_2812 [MLST8] -| the complex of MGL_3059 [ULK2] + MGL_1535 [ATG13] (phosphorylation)
- the complex of MGL_3387 [RAPTOR] + MGL_2920 [MTOR] + MGL_2812 [MLST8] -> MGL_3926 [IGBP1]
- MGL_3926 [IGBP1] -> MGL_0499 [PPP2C]
- MGL_0499 [PPP2C] -| the complex of MGL_3059 [ULK2] + MGL_1535 [ATG13] (dephosphorylation)
- MGL_3059 [ULK2] -> MGL_1535 [ATG13]
- MGL_1161 [PIK3C3] -> 1-Phosphatidyl-D-myo-inositol (phosphorylation)
- MGL_1558 [ATG4] -> MGL_2013 [GABARAP]
- MGL_1558 [ATG4] -| the complex of MGL_2013 [GABARAP] + Phosphatidylethanolamine
- MGL_0659 [ATG7] -> MGL_2013 [GABARAP]
- MGL_3297 [ATG3] -> MGL_2013 [GABARAP]

Genes:
- MGL_3387: hypothetical protein [K07204]
- MGL_2920: hypothetical protein [K07203; EC 2.7.11.1]
- MGL_2812: hypothetical protein [K08266]
- MGL_3059: hypothetical protein [K08269; EC 2.7.11.1]
- MGL_1535: hypothetical protein [K08331]
- MGL_3926: hypothetical protein [K17606]
- MGL_0499: hypothetical protein [K04382; EC 3.1.3.16]
- MGL_3093: hypothetical protein [K17908]
- MGL_1634: hypothetical protein [K08334]
- MGL_1161: hypothetical protein [K00914; EC 2.7.1.137]
- MGL_4028: hypothetical protein [K08333; EC 2.7.11.1]
- MGL_0659: hypothetical protein [K08337]
- MGL_3297: hypothetical protein [K08343]
- MGL_2013: hypothetical protein [K08341]
- MGL_1558: hypothetical protein [K08342; EC 3.4.22.-]
